Ligand: EDIL3
Organism: Equus caballus

Receptors in cell-cell communication lists:
- ITGAL: listed by ConnectomeDB2025; inferred from the human pair; PMID 19008446
- ITGAV: listed by ConnectomeDB2025; inferred from the human pair; PMID 10196194, 28846069
- ITGB2: listed by ConnectomeDB2025; inferred from the human pair; PMID 22447028
- ITGB3: listed by ConnectomeDB2025; inferred from the human pair; PMID 10196194, 28846069